A KEGG organism pathway
Organism: Thauera sinica (Prokaryotes > Bacteria > Betaproteobacteria > Thauera)
Derived from the reference map by orthology, which does not show that the pathway is active here.

## Genes
CCZ27_01765: channel protein TolC [K12340]
CCZ27_18955: transporter [K12340]
CCZ27_08030: hemolysin secretion protein D [K11003]
CCZ27_15215: hemolysin secretion protein D [K11003]
CCZ27_08025: type I secretion system permease/ATPase [K11004]
CCZ27_15210: type I secretion system permease/ATPase [K11004]
CCZ27_11525: general secretion pathway protein GspD [K02453]
CCZ27_11555: type II secretion system protein [K02455]
CCZ27_11515: type II secretion system protein G [K02456]
CCZ27_11520: general secretion pathway protein GspG [K02456]
gspG (CCZ27_11560): type II secretion system protein GspG [K02456]
CCZ27_11550: general secretion pathway protein GspE [K02454; EC 7.4.2.8]
CCZ27_20885: type II secretion system protein E [K02454; EC 7.4.2.8]
secD (CCZ27_02090): protein translocase subunit SecD [K03072]
secF (CCZ27_02085): protein translocase subunit SecF [K03074]
CCZ27_14605: preprotein translocase subunit SecE [K03073]
CCZ27_10310: preprotein translocase subunit SecG [K03075]
CCZ27_14440: preprotein translocase subunit SecY [K03076]
CCZ27_02095: preprotein translocase subunit YajC [K03210]
CCZ27_20005: membrane protein insertase YidC [K03217]
CCZ27_02025: preprotein translocase subunit SecA [K03070; EC 7.4.2.8]
CCZ27_00325: signal recognition particle-docking protein FtsY [K03110]
CCZ27_13720: protein-export chaperone SecB [K03071]
CCZ27_02935: signal recognition particle protein [K03106; EC 3.6.5.4]
CCZ27_00870: twin-arginine translocase subunit TatA [K03116]
tatB (CCZ27_00875): twin-arginine translocase subunit TatB [K03117]
tatC (CCZ27_00880): twin-arginine translocase subunit TatC [K03118]
CCZ27_08185: type VI secretion system tip protein VgrG [K11904]
CCZ27_18180: type VI secretion system tip protein VgrG [K11904]
CCZ27_18200: type VI secretion system tip protein VgrG [K11904]
CCZ27_08175: type VI secretion system lipoprotein TssJ [K11906]
icmF (CCZ27_08230): type VI secretion system membrane subunit TssM [K11891]
CCZ27_08225: type VI secretion system protein TssL [K11892]
CCZ27_18235: type VI secretion system protein TssL [K11892]
clpV (CCZ27_08160): type VI secretion system ATPase TssH [K11907]

Name of this pathway: Bacterial secretion system - Thauera sinica
KEGG pathway thk03070
Class: Environmental Information Processing > Membrane transport
